A KEGG organism pathway
Organism: Halomicronema hongdechloris (Prokaryotes > Bacteria > Cyanobacteriota > Halomicronema)
Derived from the reference map by orthology, which does not show that the pathway is active here.
Only part of this genome's gene assignments is listed here.

## Reactions
* Daidzin => Daidzein. Daidzin + H2O <=> Daidzein + beta-D-Glucose (R13051, EC 3.2.1.21). Catalysed by beta-glucosidase: bglA (XM38_001590), lacG (XM38_029730).
* Genistin => Genistein. Genistin + H2O <=> Genistein + beta-D-Glucose (R13052, EC 3.2.1.21). Catalysed by beta-glucosidase: bglA, lacG.
* Isoquercitrin => Quercetin. Isoquercitrin + H2O <=> Quercetin + beta-D-Glucose (R13065, EC 3.2.1.21). Catalysed by beta-glucosidase: bglA, lacG.
* Naringenin 7-O-beta-D-glucoside => Naringenin. Naringenin 7-O-beta-D-glucoside + H2O <=> Naringenin + beta-D-Glucose (R13081, EC 3.2.1.21). Catalysed by beta-glucosidase: bglA, lacG.

This pathway is Degradation of flavonoids - Halomicronema hongdechloris.
KEGG pathway hhg00946
Class: Metabolism > Biosynthesis of other secondary metabolites

Flavonoids are polyphenolic compounds with the C6-C3-C6 skeleton structure. Natural flavonoids, including their O-glycoside and C-glycoside forms, are synthesized as plant secondary metabolites and thus ubiquitously found in foods of plant origin. Because of the potential health benefits of dietary flavonoids, there has been much interest in characterizing the involvement of gut microbiome and identifying key metabolites and their interactions. For example, equol metabolized from soy products is known to have estrogenic activity.
